SLC30A1: predicted functional interactions
Reactome functional interaction network. Organism: Homo sapiens.

SLC30A1 has a predicted functional interaction (classifier score) with ABCG1 (0.89), ATP6V1B1 (0.89), SLC30A3 (0.88), SLC30A4 (0.93), SLC31A1 (0.89).